L-phenylalanine biosynthesis in Lachnellula subtilissima

Class: Amino-acid biosynthesis. Proteins placed by automatic annotation (unreviewed entries).

Sub-pathway: phenylpyruvate from prephenate
Step 1 of 1: prephenate dehydratase (EC 4.2.1.51). Genes: pheA (LSUB1_G004511, A0A8H8UA84)
  prephenate + H(+) = 3-phenylpyruvate + CO2 + H2O [RHEA:21648]
